Arginine biosynthesis in Kangiella koreensis DSM 16069

Genome GCF_000024085.1 (Gammaproteobacteria); 10 of 12 orthologous groups present.

- ArgA, N-acetylglutamate synthase (COG1246; EC 2.3.1.1): KKOR_RS12340 (WP_015781472.1, 153 aa)
  L-glutamate + acetyl-CoA = N-acetyl-L-glutamate + CoA + H(+)
- ArgB, N-acetylglutamate kinase (COG0548; EC 2.7.2.8): KKOR_RS02740 (WP_012800480.1, 440 aa)
  N-acetyl-L-glutamate + ATP = N-acetyl-L-glutamyl 5-phosphate + ADP
- ArgC, N-acetyl-gamma-glutamylphosphate reductase (COG0002; EC 1.2.1.38): KKOR_RS02745 (WP_012800481.1, 316 aa)
  N-acetyl-L-glutamate 5-semialdehyde + phosphate + NADP(+) = N-acetyl-L-glutamyl 5-phosphate + NADPH + H(+)
- ArgD, Acetylornithine aminotransferase (COG4992; EC 2.6.1.11;EC 2.6.1.17): KKOR_RS03950 (WP_012800722.1, 406 aa)
  N(2)-acetyl-L-ornithine + 2-oxoglutarate = N-acetyl-L-glutamate 5-semialdehyde + L-glutamate; N-succinyl-(2S,6S)-2,6-diaminopimelate + 2-oxoglutarate = (S)-2-succinylamino-6-oxoheptanedioate + L-glutamate
- ArgE, Acetylornithine deacetylase (COG0624; EC 3.5.1.16): KKOR_RS02735 (WP_012800479.1, 367 aa), KKOR_RS02955 (WP_012800523.1, 475 aa), KKOR_RS09385 (WP_015780886.1, 409 aa), KKOR_RS09655 (WP_015780939.1, 381 aa), KKOR_RS10330 (WP_222831917.1, 411 aa)
  N(2)-acetyl-L-ornithine + H2O = L-ornithine + acetate
- CarA, Carbamoylphosphate synthase small subunit (COG0505; EC 6.3.5.5): KKOR_RS11990 (WP_015781400.1, 388 aa)
  hydrogencarbonate + L-glutamine + 2 ATP + H2O = carbamoyl phosphate + L-glutamate + 2 ADP + phosphate + 2 H(+)
- CarB, Carbamoylphosphate synthase large subunit (COG0458; EC 6.3.5.5): KKOR_RS11985 (WP_015781399.1, 1074 aa)
  hydrogencarbonate + L-glutamine + 2 ATP + H2O = carbamoyl phosphate + L-glutamate + 2 ADP + phosphate + 2 H(+)
- ArgF, Ornithine carbamoyltransferase (COG0078; EC 2.1.3.3): KKOR_RS02725 (WP_012800477.1, 335 aa)
  carbamoyl phosphate + L-ornithine = L-citrulline + phosphate + H(+)
- ArgG, Argininosuccinate synthase (COG0137; EC 6.3.4.5): KKOR_RS02730 (WP_012800478.1, 403 aa)
  L-citrulline + L-aspartate + ATP = 2-(N(omega)-L-arginino)succinate + AMP + diphosphate + H(+)
- ArgH, Argininosuccinate lyase (COG0165; EC 4.3.2.1): KKOR_RS02750 (WP_012800482.1, 443 aa)
  2-(N(omega)-L-arginino)succinate = fumarate + L-arginine
Not found in this genome: ArgJ (COG1364), ArgD (COG0160)
